A KEGG organism pathway
Organism: Thermovibrio ammonificans (Prokaryotes > Bacteria > Aquificota > Thermovibrio)
Derived from the reference map by orthology, which does not show that the pathway is active here.

[Reactions]
- Benzoyl phosphate => Benzoate. Benzoyl phosphate + H2O <=> Benzoate + Orthophosphate (R01421, EC 3.6.1.7). Catalysed by acylphosphatase: Theam_0353.
- Phenol => 4-Hydroxybenzoate. 4-Hydroxybenzoate <=> Phenol + CO2 (R01238, EC 4.1.1.61). Catalysed by flavin prenyltransferase: Theam_0492.

This pathway is Aminobenzoate degradation - Thermovibrio ammonificans.
KEGG pathway tam00627
Class: Metabolism > Xenobiotics biodegradation and metabolism
